# Butanoate metabolism - Sneathiella marina
KEGG pathway snea00650
Organism: Sneathiella marina (Prokaryotes > Bacteria > Alphaproteobacteria > Sneathiella)
Genes are placed on KEGG's reference pathway by orthology. The organism may not use every step.
Class: Metabolism > Carbohydrate metabolism

GABA (gamma-Aminobutyrate) shunt (module M00027, complete in this genome):
Step 1: L-Glutamate => 4-Aminobutanoate. L-Glutamate <=> 4-Aminobutanoate + CO2 (R00261, EC 4.1.1.15). Catalysed by glutamate decarboxylase: NBZ79_02655.
Step 2: 4-Aminobutanoate <=> Succinate semialdehyde. 4-Aminobutanoate + 2-Oxoglutarate <=> Succinate semialdehyde + L-Glutamate (R01648, EC 2.6.1.19). Catalysed by 4-aminobutyrate aminotransferase: NBZ79_01225, NBZ79_17760. Alternatively: 4-Aminobutanoate + Pyruvate <=> Succinate semialdehyde + L-Alanine (R10178, EC 2.6.1.96). Catalysed by 4-aminobutyrate---pyruvate transaminase: NBZ79_07080.
Step 3: Succinate semialdehyde => Succinate. Succinate semialdehyde + NAD+ + H2O <=> Succinate + NADH + H+ (R00713, EC 1.2.1.16). Catalysed by succinate-semialdehyde dehydrogenase / glutarate-semialdehyde dehydrogenase: NBZ79_09645, NBZ79_16750, NBZ79_17765. Alternatively: Succinate semialdehyde + NADP+ + H2O <=> Succinate + NADPH + H+ (R00714, EC 1.2.1.16, 1.2.1.79). Catalysed by succinate-semialdehyde dehydrogenase / glutarate-semialdehyde dehydrogenase: NBZ79_09645, NBZ79_16750, NBZ79_17765.

Ketone body biosynthesis, acetyl-CoA => acetoacetate/3-hydroxybutyrate/acetone (module M00088, partly present):
Step 1: Acetyl-CoA <=> Acetoacetyl-CoA. 2 Acetyl-CoA <=> CoA + Acetoacetyl-CoA (R00238, EC 2.3.1.9). Catalysed by acetyl-CoA C-acetyltransferase: NBZ79_06035, NBZ79_06320, NBZ79_13645, NBZ79_14110, NBZ79_15105, NBZ79_16390, NBZ79_18190.
Step 2: Acetoacetyl-CoA + Acetyl-CoA => (S)-3-Hydroxy-3-methylglutaryl-CoA. Reaction R01978. No gene is listed for this step.
Step 3: (S)-3-Hydroxy-3-methylglutaryl-CoA => Acetoacetate + Acetyl-CoA. (S)-3-Hydroxy-3-methylglutaryl-CoA <=> Acetyl-CoA + Acetoacetate (R01360, EC 4.1.3.4). Catalysed by hydroxymethylglutaryl-CoA lyase: NBZ79_13610.
Step 4: Acetoacetate <=> (R)-3-Hydroxybutanoate. (R)-3-Hydroxybutanoate + NAD+ <=> Acetoacetate + NADH + H+ (R01361, EC 1.1.1.30). Catalysed by 3-hydroxybutyrate dehydrogenase: NBZ79_17030.
Step 5: From the product of step 3: Acetoacetate => Acetone. Reaction R01366. No gene is listed for this step.

Further reactions:
Acetoacetate <=> Acetoacetyl-CoA. Succinyl-CoA + Acetoacetate <=> Succinate + Acetoacetyl-CoA (R00410, EC 2.8.3.5). Catalysed by 3-oxoacid CoA-transferase subunit A: NBZ79_16740; 3-oxoacid CoA-transferase subunit B: NBZ79_16745.
Succinate <=> Fumarate. Quinone + Succinate <=> Hydroquinone + Fumarate (R02164, EC 1.3.5.1). Catalysed by succinate dehydrogenase flavoprotein subunit: sdhA (NBZ79_01575); succinate dehydrogenase iron-sulfur subunit: NBZ79_01580; succinate dehydrogenase cytochrome b subunit: sdhC (NBZ79_01565); succinate dehydrogenase membrane anchor subunit: sdhD (NBZ79_01570).
Pyruvate => (S)-2-Acetolactate. (S)-2-Acetolactate + CO2 <=> 2 Pyruvate (R00226, EC 2.2.1.6). Catalysed by acetolactate synthase I/II/III large subunit: NBZ79_00710, NBZ79_00740, NBZ79_07340, NBZ79_14050, NBZ79_18930; acetolactate synthase I/III small subunit: ilvN (NBZ79_07345).
(S)-2-Acetolactate => (R)-Acetoin. (S)-2-Acetolactate <=> (R)-Acetoin + CO2 (R02948, EC 4.1.1.5). Catalysed by acetolactate decarboxylase: budA (NBZ79_02245).
Pyruvate => Acetyl-CoA. 2 Reduced ferredoxin + Acetyl-CoA + CO2 + 2 H+ <=> 2 Oxidized ferredoxin + Pyruvate + CoA (R01196, EC 1.2.7.11). Catalysed by 2-oxoglutarate/2-oxoacid ferredoxin oxidoreductase subunit alpha: NBZ79_03705; 2-oxoglutarate/2-oxoacid ferredoxin oxidoreductase subunit beta: NBZ79_03700.
Butanoyl-CoA => Crotonoyl-CoA. Butanoyl-CoA + FAD <=> FADH2 + Crotonoyl-CoA (R01175, EC 1.3.8.1). Catalysed by butyryl-CoA dehydrogenase: NBZ79_13640.
Crotonoyl-CoA <=> (S)-3-Hydroxybutanoyl-CoA. (S)-3-Hydroxybutanoyl-CoA <=> Crotonoyl-CoA + H2O (R03026, EC 4.2.1.17). Catalysed by enoyl-CoA hydratase: NBZ79_19530.
(S)-3-Hydroxybutanoyl-CoA <=> Acetoacetyl-CoA. (S)-3-Hydroxybutanoyl-CoA + NAD+ <=> Acetoacetyl-CoA + NADH + H+ (R01975, EC 1.1.1.35). Catalysed by 3-hydroxyacyl-CoA dehydrogenase: NBZ79_02225, NBZ79_04395, NBZ79_08695.
(S)-3-Hydroxybutanoyl-CoA <=> Acetoacetyl-CoA. (S)-3-Hydroxybutanoyl-CoA + NADP+ <=> Acetoacetyl-CoA + NADPH + H+ (R01976, EC 1.1.1.157). Catalysed by 3-hydroxybutyryl-CoA dehydrogenase: NBZ79_00900, NBZ79_17855.
(R)-3-Hydroxybutanoyl-CoA <=> Acetoacetyl-CoA. (R)-3-Hydroxybutanoyl-CoA + NADP+ <=> Acetoacetyl-CoA + NADPH + H+ (R01977, EC 1.1.1.36). Catalysed by acetoacetyl-CoA reductase: phbB (NBZ79_18185).
(R)-3-Hydroxybutanoyl-CoA <=> Crotonoyl-CoA. (R)-3-Hydroxybutanoyl-CoA <=> Crotonoyl-CoA + H2O (R03027, EC 4.2.1.55). Catalysed by 3-hydroxybutyryl-CoA dehydratase: NBZ79_03935.
(R)-3-Hydroxybutanoyl-CoA <=> Poly-beta-hydroxybutyrate. n (R)-3-Hydroxybutanoyl-CoA <=> Poly-beta-hydroxybutyrate + n CoA (R04254, EC 2.3.1.304). Catalysed by poly[(R)-3-hydroxyalkanoate] polymerase subunit PhaC: phaC (NBZ79_12700), NBZ79_18195.
Maleic acid <=> Fumarate (R01087, EC 5.2.1.1). Catalysed by maleate isomerase: eutA (NBZ79_05510).
2-Hydroxyglutarate <=> 2-Hydroxyglutaryl-CoA. Acetyl-CoA + 2-Hydroxyglutarate <=> Acetate + 2-Hydroxyglutaryl-CoA (R04000, EC 2.8.3.12). Catalysed by glutaconate CoA-transferase, subunit A: NBZ79_02185; glutaconate CoA-transferase, subunit B: NBZ79_02180.

Compounds on the reference map, across all species:
Pyruvate; Acetyl-CoA; L-Glutamate; 2-Oxoglutarate; Succinate; Succinyl-CoA; Fumarate; Methanol; Butanoyl-CoA; Acetoacetate; Acetone; Succinate semialdehyde; Butanoic acid; Acetoacetyl-CoA; 4-Aminobutanoate; (S)-3-Hydroxy-3-methylglutaryl-CoA; (R)-Malate; Diacetyl; (R)-Acetoin; Crotonoyl-CoA; 4-Hydroxybutanoic acid; (R)-3-Hydroxybutanoate; (S)-3-Hydroxybutanoyl-CoA; Maleic acid; Butanal; (S)-Acetoin; Propan-2-ol; Vinylacetyl-CoA; Glutaconyl-1-CoA; Butanoylphosphate; 2-Hydroxyglutarate; (R,R)-Butane-2,3-diol; (S,S)-Butane-2,3-diol; 2-Hydroxyglutaryl-CoA; (R)-3-Hydroxybutanoyl-CoA; (R)-3-((R)-3-Hydroxybutanoyloxy)butanoate; (S)-2-Acetolactate; 1-Butanol; Poly-beta-hydroxybutyrate; 3-Butynoate; 3-Butyn-1-al; 3-Butyn-1-ol; 4-Hydroxybutyryl-CoA; Methyl acetate; meso-2,3-Butanediol; Propane; Butane

Modules complete in this genome:
GABA (gamma-Aminobutyrate) shunt (M00027)

Related pathways:
Glycolysis / Gluconeogenesis; Citrate cycle (TCA cycle); Alanine, aspartate and glutamate metabolism; Arginine and proline metabolism; Pyruvate metabolism; Vitamin B6 metabolism
